Organism: Photorhabdus asymbiotica subsp. asymbiotica ATCC 43949. Proteins placed by automatic annotation (unreviewed entries).

Sub-pathway: isocitrate from oxaloacetate
Step 1 of 2: citrate synthase (unknown stereospecificity) (EC 2.3.3.16); citrate (Si)-synthase (EC 2.3.3.1). Genes: gltA (PAU_02979, B6VN65)
  oxaloacetate + acetyl-CoA + H2O = citrate + CoA + H(+) [RHEA:16845]
Step 1 of 2: citrate synthase (unknown stereospecificity) (EC 2.3.3.16); citrate (Si)-synthase (EC 2.3.3.1); 2-methylcitrate synthase (EC 2.3.3.5). Genes: prpC (PAU_01235, B6VKA7)
  oxaloacetate + acetyl-CoA + H2O = citrate + CoA + H(+) [RHEA:16845]
  propanoyl-CoA + oxaloacetate + H2O = (2S,3S)-2-methylcitrate + CoA + H(+) [RHEA:23780]
Step 2 of 2: aconitate hydratase (EC 4.2.1.3). Genes: acnA (PAU_02077, C7BJA1)
  citrate = D-threo-isocitrate [RHEA:10336]
Step 2 of 2: aconitate hydratase (EC 4.2.1.3); 2-methylisocitrate dehydratase (EC 4.2.1.99). Genes: acnB (PAU_01141, C7BQ54)
  citrate = D-threo-isocitrate [RHEA:10336]
  (2S,3R)-3-hydroxybutane-1,2,3-tricarboxylate = 2-methyl-cis-aconitate + H2O [RHEA:17941]

Sub-pathway: succinate from succinyl-CoA (ligase route)
Step 1 of 1: succinate--CoA ligase (ADP-forming) (EC 6.2.1.5); succinate--CoA ligase (GDP-forming) (EC 6.2.1.4). Genes: sucC (PAU_02972, B6VN72), sucD (PAU_02971, B6VN73)
  succinate + ATP + CoA = succinyl-CoA + ADP + phosphate [RHEA:17661]
  GTP + succinate + CoA = succinyl-CoA + GDP + phosphate [RHEA:22120]

Sub-pathway: fumarate from succinate (eukaryal route)
Step 1 of 1: succinate dehydrogenase (EC 1.3.5.1). Genes: sdhA (PAU_02976, B6VN68)
  a quinone + succinate = fumarate + a quinol [RHEA:40523]

Sub-pathway: (S)-malate from fumarate
Step 1 of 1: fumarate hydratase (EC 4.2.1.2). Genes: fumC (PAU_02159, C7BK11)
  (S)-malate = fumarate + H2O [RHEA:12460]

Not placed at a step:
Other members. Genes: sdhD (PAU_02977, B6VN67)

Pathway: tricarboxylic acid cycle (carbohydrate metabolism) in Photorhabdus asymbiotica subsp. asymbiotica ATCC 43949.
